# Phenylalanine, tyrosine and tryptophan biosynthesis - Streptomyces profundus
KEGG pathway sprf00400
Organism: Streptomyces profundus (Prokaryotes > Bacteria > Actinomycetota > Streptomyces)
The steps and any description are KEGG's general ones. This genome's genes are matched to them by orthology.
Class: Metabolism > Amino acid metabolism

Shikimate pathway, phosphoenolpyruvate + erythrose-4P => chorismate (module M00022, partly present):
(1) Phosphoenolpyruvate + D-Erythrose 4-phosphate => 2-Dehydro-3-deoxy-D-arabino-heptonate 7-phosphate. Phosphoenolpyruvate + D-Erythrose 4-phosphate + H2O <=> 2-Dehydro-3-deoxy-D-arabino-heptonate 7-phosphate + Orthophosphate (R01826, EC 2.5.1.54). Catalysed by 3-deoxy-7-phosphoheptulonate synthase: K4G22_02675, K4G22_05375.
(2) 2-Dehydro-3-deoxy-D-arabino-heptonate 7-phosphate => 3-Dehydroquinate. 2-Dehydro-3-deoxy-D-arabino-heptonate 7-phosphate <=> 3-Dehydroquinate + Orthophosphate (R03083, EC 4.2.3.4). Catalysed by 3-dehydroquinate synthase: aroB (K4G22_01465).
(3) 3-Dehydroquinate <=> 3-Dehydroshikimate. 3-Dehydroquinate <=> 3-Dehydroshikimate + H2O (R03084, EC 4.2.1.10). Catalysed by 3-dehydroquinate dehydratase II: aroQ (K4G22_01460).
(4) 3-Dehydroshikimate <=> Shikimate. Reaction R02413. No gene is listed for this step.
(5) Shikimate => Shikimate 3-phosphate. ATP + Shikimate <=> ADP + Shikimate 3-phosphate (R02412, EC 2.7.1.71). Catalysed by shikimate kinase: K4G22_01470.
(6) Shikimate 3-phosphate <=> 5-O-(1-Carboxyvinyl)-3-phosphoshikimate. Phosphoenolpyruvate + Shikimate 3-phosphate <=> Orthophosphate + 5-O-(1-Carboxyvinyl)-3-phosphoshikimate (R03460, EC 2.5.1.19). Catalysed by 3-phosphoshikimate 1-carboxyvinyltransferase: aroA (K4G22_08720), aroA (K4G22_27895).
(7) 5-O-(1-Carboxyvinyl)-3-phosphoshikimate => Chorismate. 5-O-(1-Carboxyvinyl)-3-phosphoshikimate <=> Chorismate + Orthophosphate (R01714, EC 4.2.3.5). Catalysed by chorismate synthase: aroC (K4G22_01475).

Tryptophan biosynthesis, chorismate => tryptophan (module M00023, partly present):
(1) Chorismate => Anthranilate. Chorismate + Ammonia <=> Anthranilate + Pyruvate + H2O (R00985, EC 4.1.3.27). Catalysed by anthranilate synthase component I: K4G22_04920. Alternatively: Chorismate + L-Glutamine <=> Anthranilate + Pyruvate + L-Glutamate (R00986, EC 4.1.3.27). Catalysed by anthranilate synthase component I: K4G22_04920.
(2) Anthranilate <=> N-(5-Phospho-D-ribosyl)anthranilate. N-(5-Phospho-D-ribosyl)anthranilate + Diphosphate <=> Anthranilate + 5-Phospho-alpha-D-ribose 1-diphosphate (R01073, EC 2.4.2.18). Catalysed by anthranilate phosphoribosyltransferase: trpD (K4G22_05455).
(3) N-(5-Phospho-D-ribosyl)anthranilate <=> 1-(2-Carboxyphenylamino)-1-deoxy-D-ribulose 5-phosphate (R03509, EC 5.3.1.24). Catalysed by phosphoribosyl isomerase A: priA (K4G22_05025).
(4) 1-(2-Carboxyphenylamino)-1-deoxy-D-ribulose 5-phosphate <=> Indoleglycerol phosphate. 1-(2-Carboxyphenylamino)-1-deoxy-D-ribulose 5-phosphate <=> Indoleglycerol phosphate + CO2 + H2O (R03508, EC 4.1.1.48). Catalysed by indole-3-glycerol phosphate synthase: trpC (K4G22_04905).
(5) Indoleglycerol phosphate <=> L-Tryptophan. L-Serine + Indoleglycerol phosphate <=> L-Tryptophan + D-Glyceraldehyde 3-phosphate + H2O (R02722, EC 4.2.1.20). Catalysed by tryptophan synthase alpha chain: trpA (K4G22_04895); tryptophan synthase beta chain: trpB (K4G22_04900).

Phenylalanine biosynthesis, chorismate => phenylpyruvate => phenylalanine (module M00024, partly present):
(1) Chorismate <=> Prephenate (R01715, EC 5.4.99.5). Catalysed by chorismate mutase: K4G22_04790; chorismate mutase: K4G22_10465, aroQ (K4G22_16255).
(2) Prephenate => Phenylpyruvate. Prephenate <=> Phenylpyruvate + H2O + CO2 (R01373, EC 4.2.1.51). Catalysed by prephenate dehydratase: pheA (K4G22_14415).
(3) Phenylpyruvate <=> L-Phenylalanine. L-Phenylalanine + 2-Oxoglutarate <=> Phenylpyruvate + L-Glutamate (R00694, EC 2.6.1.1, 2.6.1.9). Catalysed by aspartate aminotransferase: K4G22_10915, K4G22_29260, K4G22_30560; histidinol-phosphate aminotransferase: K4G22_05045, hisC (K4G22_14480).

Tyrosine biosynthesis, chorismate => HPP => tyrosine (module M00025, partly present):
(1) Chorismate <=> Prephenate. Reaction R01715 (K4G22_04790, K4G22_10465, aroQ), as in step 1 of module M00024.
(2) Prephenate <=> 3-(4-Hydroxyphenyl)pyruvate. Prephenate + NAD+ <=> 3-(4-Hydroxyphenyl)pyruvate + CO2 + NADH + H+ (R01728, EC 1.3.1.12). Catalysed by prephenate dehydrogenase: K4G22_03785.
(3) 3-(4-Hydroxyphenyl)pyruvate <=> L-Tyrosine. L-Tyrosine + 2-Oxoglutarate <=> 3-(4-Hydroxyphenyl)pyruvate + L-Glutamate (R00734, EC 2.6.1.1, 2.6.1.9). Catalysed by aspartate aminotransferase: K4G22_10915, K4G22_29260, K4G22_30560; histidinol-phosphate aminotransferase: K4G22_05045, hisC.

Further reactions:
L-Arogenate => L-Phenylalanine. L-Arogenate <=> L-Phenylalanine + H2O + CO2 (R00691, EC 4.2.1.51). Catalysed by prephenate dehydratase: pheA.
Indoleglycerol phosphate <=> Indole. Indoleglycerol phosphate <=> Indole + D-Glyceraldehyde 3-phosphate (R02340, EC 4.2.1.20). Catalysed by tryptophan synthase alpha chain: trpA; tryptophan synthase beta chain: trpB.
Indole => L-Tryptophan. L-Serine + Indole <=> L-Tryptophan + H2O (R00674, EC 4.2.1.20). Catalysed by tryptophan synthase alpha chain: trpA; tryptophan synthase beta chain: trpB.
